Organism: Panicum virgatum
Source: SwitchgrassCyc enzyme list, placed on PMN pathways by enzyme name (computationally predicted pathway/genome database)

Reactions in order:
1. S-adenosyl-L-methionine + O-phosphoethanolamine => H+ + S-adenosyl-L-homocysteine + N-methylethanolamine phosphate (EC 2.1.1.103)
   enzyme: phosphoethanolamine N-methyltransferase, encoded by Pavir.5NG452100, Pavir.5NG587300, Pavir.3NG183518, Pavir.5NG452300, Pavir.3NG118600, Pavir.9KG190600, Pavir.3KG266019, Pavir.3KG279100, Pavir.5KG482400, Pavir.5KG625600, Pavir.5KG482500, Pavir.4NG286838, Pavir.9NG305900
2. S-adenosyl-L-methionine + N-methylethanolamine phosphate => H+ + N-dimethylethanolamine phosphate + S-adenosyl-L-homocysteine (EC 2.1.1.103)
   no enzyme is linked to this step in the database
3. S-adenosyl-L-methionine + N-dimethylethanolamine phosphate => H+ + phosphocholine + S-adenosyl-L-homocysteine (EC 2.1.1.103)
   no enzyme is linked to this step in the database
4. H+ + phosphocholine + CTP => CDP-choline + diphosphate (EC 2.7.7.15)
   enzyme: CTP:phosphocholine cytidylyltransferase, encoded by Pavir.6NG064900, Pavir.1NG067500, Pavir.9KG233000, Pavir.6KG063500, Pavir.1KG075800, Pavir.7NG123134, Pavir.9NG364800
5. a 1,2-diacyl-sn-glycerol + CDP-choline => a phosphatidylcholine + CMP + H+ (EC 2.7.8.2)
   enzyme: diacylglycerol cholinephosphotransferase, encoded by Pavir.4KG175900, Pavir.4KG321205, Pavir.1NG051700, Pavir.1KG016100, Pavir.4NG129200, Pavir.4NG199700

Genes (26): Pavir.5NG452100, Pavir.5NG587300, Pavir.3NG183518, Pavir.5NG452300, Pavir.3NG118600, Pavir.9KG190600, Pavir.3KG266019, Pavir.3KG279100, Pavir.5KG482400, Pavir.5KG625600, Pavir.5KG482500, Pavir.4NG286838, Pavir.9NG305900, Pavir.6NG064900, Pavir.1NG067500, Pavir.9KG233000, Pavir.6KG063500, Pavir.1KG075800, Pavir.7NG123134, Pavir.9NG364800, Pavir.4KG175900, Pavir.4KG321205, Pavir.1NG051700, Pavir.1KG016100, Pavir.4NG129200, Pavir.4NG199700

This is the pathway phosphatidylcholine biosynthesis II

Identifier: PWY4FS-2
Pathway class: Phosphatidylcholine Biosynthesis
Evidence in the reference record: experimental
References: PMID 11115895, 16666464, 16666397, 7998981

Summary (from the reference record of this pathway):
Phosphatidylcholine is one of the major constituents of membrane phospholipids (see superpathway of phospholipid biosynthesis II (plants)). The phosphatidylcholine biosynthetic pathways vary among different organisms. There are at least four alternative routes have been reported in plants. Two additional routes were reported in animals[PMID 438165] and bacteria[PMID 10858449]. 1) The Kennedy pathway (phosphatidylcholine biosynthesis I) depends on choline kinase and on the availability of choline. 2) The second pathway (depicted here) depends on three consecutive N-methylation steps that are carried out on phospho-bases, phosphoethanolamine, phospho-N-methylethanolamine, and phospho-N-dimethylethanolamine. 3) The third pathway (phosphatidylcholine biosynthesis III) depends on an initial N-methylation with phospho-base phosphoethanolamine, and followed by two downstream N-methylations on phosphatidyl-bases, phosphatidyl-N-methylethanolamine and phosphatidyl-N-dimethylethanolamine. In plants, phosphatidyl-N-methylethanolamine is believed to be derived from CDP-methylethanolamine, whereas in animals, it is a direct methylation product from phosphatidylethanolamine[PMID 438165]. 4) The forth pathway (phosphatidylcholine biosynthesis IV) depends on two N-methylations with phospho-base phosphoethanolamine and phospho-N-methylethanolamine, followed by a downstream N-methylation on phosphatidyl-base phosphatidyl-N-dimethylethanolamine. Radio tracer experiments with crude cell extracts suggested such a pathway in Lemna and carrot[PMID 16666464], but not in soybean. An Arabidopsis gene (AtNMT1) was isolated through functional complementation of a yeast mutant deficient in phosphatidylcholine. Assay of the AtNMT1 recombinant enzyme indicated that it catalyzes three sequential methylations of phosphoethanolamine to form phosphocholine[PMID 11115895].
